Organism: Cotesia congregata. Proteins placed by automatic annotation (unreviewed entries).

Sub-pathway: L-glutamate from L-proline
Step 2 of 2: L-glutamate gamma-semialdehyde dehydrogenase (EC 1.2.1.88). Genes: HICCMSTLAB_LOCUS6460 (A0A8J2HF33)
  L-glutamate 5-semialdehyde + NAD(+) + H2O = L-glutamate + NADH + 2 H(+) [RHEA:30235]

Pathway: L-proline degradation into L-glutamate (amino-acid degradation) in Cotesia congregata.
